Organism: Xenorhabdus kozodoii. Proteins placed by automatic annotation (unreviewed entries).

Sub-pathway: GMP from guanine
Step 1 of 1: hypoxanthine phosphoribosyltransferase (EC 2.4.2.8); xanthine phosphoribosyltransferase (EC 2.4.2.22). Genes: gpt (Xkoz_01376, A0A2D0LDX8)
  GMP + diphosphate = guanine + 5-phospho-alpha-D-ribose 1-diphosphate [RHEA:25424]
  IMP + diphosphate = hypoxanthine + 5-phospho-alpha-D-ribose 1-diphosphate [RHEA:17973]
  XMP + diphosphate = xanthine + 5-phospho-alpha-D-ribose 1-diphosphate [RHEA:10800]

Not placed at a step:
Member: inosine kinase (EC 2.7.1.73). Genes: gsk (Xkoz_02670, A0A2D0L7L4)
  guanosine + ATP = GMP + ADP + H(+) [RHEA:27710]
  inosine + ATP = IMP + ADP + H(+) [RHEA:21140]

Pathway: GMP biosynthesis via salvage pathway (purine metabolism) in Xenorhabdus kozodoii.
